Organism: Escherichia coli (strain K12)
Category: Metabolite Pathway / Metabolic
Propagated by homology from SMP0002073

Summary:
The pathway begins with the introduction of deoxycytidine into the cytosol, either through a nupG symporter or a nupC symporter. Once inside it is deaminated when reacting with a water molecule, a hydrogen ion and a deoxycytidine deaminase resulting in the release of an ammonium and a deoxyuridine. Deoxyuridine can also be imported through a nupG symporter or a nupC symporter. Deoxyuridine can react with an ATP through a deoxyuridine kinase resulting in the release of a ADP , a hydrogen ion and a dUMP. Deoxyuridine can also react with a phosphate through a uracil phosphorylase resulting in the release of a uracil and a deoxy-alpha-D-ribose 1-phosphate. This compound in turn reacts with a thymine through a thymidine phosphorylase resulting in the release of a phosphate and a thymidine. Thymidine in turn reacts with an ATP through a thymidine kinase resulting in a release of an ADP, a hydrogen ion and a dTMP

Genes in the diagram:
nupX, yegT, tdk, yccA, lamB

Compounds and other labels in the diagram:
5-Thymidylic acid; Adenosine diphosphate; Adenosine triphosphate; Ammonium; Deoxycytidine; Deoxyribose 1-phosphate; Deoxyuridine; Hydrogen Ion; Phosphate; Thymidine; Thymine; Uracil; Water

Pathway: Salvage Pathways of Pyrimidine Deoxyribonucleotides (SMP0474707)